Folate biosynthesis - Pseudolabrys taiwanensis
KEGG pathway ptaw00790
Organism: Pseudolabrys taiwanensis (Prokaryotes > Bacteria > Alphaproteobacteria > Pseudolabrys)
Genes are placed on KEGG's reference pathway by orthology. The organism may not use every step.
Class: Metabolism > Metabolism of cofactors and vitamins

## Tetrahydrofolate biosynthesis, GTP => THF (module M00126, complete in this genome)
1) GTP => Formamidopyrimidine nucleoside triphosphate. GTP + H2O <=> Formamidopyrimidine nucleoside triphosphate (R00428, EC 3.5.4.16). Catalysed by GTP cyclohydrolase IA: folE (DW352_02495).
2) Formamidopyrimidine nucleoside triphosphate => 2,5-Diaminopyrimidine nucleoside triphosphate. Formamidopyrimidine nucleoside triphosphate + H2O <=> 2,5-Diaminopyrimidine nucleoside triphosphate + Formate (R05046, EC 3.5.4.16). Catalysed by GTP cyclohydrolase IA: folE.
3) 2,5-Diaminopyrimidine nucleoside triphosphate <=> 2,5-Diamino-6-(5'-triphosphoryl-3',4'-trihydroxy-2'-oxopentyl)-amino-4-oxopyrimidine (R05048, EC 3.5.4.16). Catalysed by GTP cyclohydrolase IA: folE.
4) 2,5-Diamino-6-(5'-triphosphoryl-3',4'-trihydroxy-2'-oxopentyl)-amino-4-oxopyrimidine => 7,8-Dihydroneopterin 3'-triphosphate. 7,8-Dihydroneopterin 3'-triphosphate + H2O <=> 2,5-Diamino-6-(5'-triphosphoryl-3',4'-trihydroxy-2'-oxopentyl)-amino-4-oxopyrimidine (R04639, EC 3.5.4.16). Catalysed by GTP cyclohydrolase IA: folE.
5) 7,8-Dihydroneopterin 3'-triphosphate => Dihydroneopterin phosphate. Reaction R04638. No gene is listed for this step.
6) Dihydroneopterin phosphate => 7,8-Dihydroneopterin. Reaction R04621. No gene is listed for this step.
Alternative to steps 5-6: 7,8-Dihydroneopterin 3'-triphosphate => 7,8-Dihydroneopterin. 7,8-Dihydroneopterin 3'-triphosphate + 3 H2O <=> 7,8-Dihydroneopterin + 3 Orthophosphate (R04620, EC 3.1.3.1). Catalysed by alkaline phosphatase D: DW352_19560.
7) 7,8-Dihydroneopterin => 6-(Hydroxymethyl)-7,8-dihydropterin. 7,8-Dihydroneopterin <=> Glycolaldehyde + 6-(Hydroxymethyl)-7,8-dihydropterin (R03504, EC 4.1.2.25). Catalysed by 7,8-dihydroneopterin aldolase/epimerase/oxygenase: folB (DW352_10175).
8) 6-(Hydroxymethyl)-7,8-dihydropterin => 6-Hydroxymethyl-7,8-dihydropterin diphosphate. ATP + 6-(Hydroxymethyl)-7,8-dihydropterin <=> AMP + 6-Hydroxymethyl-7,8-dihydropterin diphosphate (R03503, EC 2.7.6.3). Catalysed by 2-amino-4-hydroxy-6-hydroxymethyldihydropteridine diphosphokinase: folK (DW352_10180).
9) From the product of step 7: 6-(Hydroxymethyl)-7,8-dihydropterin => Dihydropteroate. 6-(Hydroxymethyl)-7,8-dihydropterin + 4-Aminobenzoate <=> Dihydropteroate + H2O (R03066, EC 2.5.1.15). Catalysed by dihydropteroate synthase: folP (DW352_10170).
10) From the product of step 8: 6-Hydroxymethyl-7,8-dihydropterin diphosphate => Dihydropteroate. 6-Hydroxymethyl-7,8-dihydropterin diphosphate + 4-Aminobenzoate <=> Diphosphate + Dihydropteroate (R03067, EC 2.5.1.15). Catalysed by dihydropteroate synthase: folP.
11) Dihydropteroate => Dihydrofolate. ATP + Dihydropteroate + L-Glutamate <=> ADP + Orthophosphate + Dihydrofolate (R02237, EC 6.3.2.12, 6.3.2.17). Catalysed by dihydrofolate synthase / folylpolyglutamate synthase: DW352_18660.
12) Dihydrofolate <=> Tetrahydrofolate. Tetrahydrofolate + NAD+ <=> Dihydrofolate + NADH + H+ (R00936, EC 1.5.1.3). Catalysed by dihydrofolate reductase: DW352_25610. Alternatively: Tetrahydrofolate + NADP+ <=> Dihydrofolate + NADPH + H+ (R00939, EC 1.5.1.3). Catalysed by dihydrofolate reductase: DW352_25610.

## Molybdenum cofactor biosynthesis, GTP => molybdenum cofactor (module M00880, complete in this genome)
1) GTP => (8S)-3',8-Cyclo-7,8-dihydroguanosine 5'-triphosphate. GTP + S-Adenosyl-L-methionine + Reduced acceptor <=> (8S)-3',8-Cyclo-7,8-dihydroguanosine 5'-triphosphate + 5'-Deoxyadenosine + L-Methionine + Acceptor (R09394, EC 4.1.99.22). Catalysed by GTP 3',8-cyclase: DW352_08975.
2) (8S)-3',8-Cyclo-7,8-dihydroguanosine 5'-triphosphate => Precursor Z. (8S)-3',8-Cyclo-7,8-dihydroguanosine 5'-triphosphate + H2O <=> Precursor Z + Diphosphate (R11372, EC 4.6.1.17). Catalysed by cyclic pyranopterin monophosphate synthase: moaC (DW352_04585).
3) Precursor Z => Molybdopterin. Precursor Z + 2 Thiocarboxy-[sulfur-carrier protein] <=> Molybdopterin + 2 Sulfur-carrier protein (R09395, EC 2.8.1.12). Catalysed by molybdopterin synthase catalytic subunit: DW352_23675.
4) Molybdopterin => Adenylated molybdopterin. ATP + Molybdopterin <=> Diphosphate + Adenylated molybdopterin (R09726, EC 2.7.7.75). Catalysed by molybdopterin adenylyltransferase: moaB (DW352_24345).
5) Adenylated molybdopterin => Molybdoenzyme molybdenum cofactor. Adenylated molybdopterin + Molybdate <=> Molybdoenzyme molybdenum cofactor + AMP + H2O (R09735, EC 2.10.1.1). Catalysed by molybdopterin molybdotransferase: DW352_04580, DW352_21510, DW352_21520.

## PreQ1 biosynthesis, GTP => 7-Aminomethyl-7-deazaguanine (module M00988, partly present)
1) GTP => Formamidopyrimidine nucleoside triphosphate. Reaction R00428 (folE), as in step 1 of module M00126.
2) Formamidopyrimidine nucleoside triphosphate => 2,5-Diaminopyrimidine nucleoside triphosphate. Reaction R05046 (folE), as in step 2 of module M00126.
3) 2,5-Diaminopyrimidine nucleoside triphosphate => 2,5-Diamino-6-(5'-triphosphoryl-3',4'-trihydroxy-2'-oxopentyl)-amino-4-oxopyrimidine. Reaction R05048 (folE), as in step 3 of module M00126.
4) 2,5-Diamino-6-(5'-triphosphoryl-3',4'-trihydroxy-2'-oxopentyl)-amino-4-oxopyrimidine => 7,8-Dihydroneopterin 3'-triphosphate. Reaction R04639 (folE), as in step 4 of module M00126.
5) 7,8-Dihydroneopterin 3'-triphosphate => 6-Carboxy-5,6,7,8-tetrahydropterin. Reaction R09959. No gene is listed for this step.
6) 6-Carboxy-5,6,7,8-tetrahydropterin => 7-Carboxy-7-carbaguanine. Reaction R10002. No gene is listed for this step.
7) 7-Carboxy-7-carbaguanine => 7-Cyano-7-carbaguanine. 2 ATP + Ammonia + 7-Carboxy-7-carbaguanine <=> 2 AMP + 2 Diphosphate + 7-Cyano-7-carbaguanine (R09978, EC 6.3.4.20). Catalysed by 7-cyano-7-deazaguanine synthase: queC (DW352_07280).
8) 7-Cyano-7-carbaguanine => 7-Aminomethyl-7-carbaguanine. 7-Aminomethyl-7-carbaguanine + 2 NADP+ <=> 7-Cyano-7-carbaguanine + 2 NADPH + 2 H+ (R07605, EC 1.7.1.13). Catalysed by 7-cyano-7-deazaguanine reductase: DW352_04655.

## Further reactions
GTP => 2,5-Diamino-6-(5-phospho-D-ribosylamino)pyrimidin-4(3H)-one. GTP + 4 H2O <=> Formate + 2,5-Diamino-6-(5-phospho-D-ribosylamino)pyrimidin-4(3H)-one + 2 Orthophosphate (R00425, EC 3.5.4.25). Catalysed by 3,4-dihydroxy 2-butanone 4-phosphate synthase / GTP cyclohydrolase II: ribB (DW352_10910).
7,8-Dihydroneopterin => 7,8-Dihydroxanthopterin. 7,8-Dihydroneopterin + Oxygen <=> 7,8-Dihydroxanthopterin + Formate + Glycolaldehyde (R11037, EC 1.13.11.81). Catalysed by 7,8-dihydroneopterin aldolase/epimerase/oxygenase: folB.
7,8-Dihydroneopterin <=> 7,8-Dihydromonapterin (R11073, EC 5.1.99.8). Catalysed by 7,8-dihydroneopterin aldolase/epimerase/oxygenase: folB.
4-(beta-D-Ribofuranosyl)aniline 5'-phosphate + 6-Hydroxymethyl-7,8-dihydropterin diphosphate => N-[(7,8-Dihydropterin-6-yl)methyl]-4-(beta-D-ribofuranosyl)aniline 5'-phosphate. 6-Hydroxymethyl-7,8-dihydropterin diphosphate + 4-(beta-D-Ribofuranosyl)aniline 5'-phosphate <=> N-[(7,8-Dihydropterin-6-yl)methyl]-4-(beta-D-ribofuranosyl)aniline 5'-phosphate + Diphosphate (R10339, EC 2.5.1.105). Catalysed by 7,8-dihydropterin-6-yl-methyl-4-(beta-D-ribofuranosyl)aminobenzene 5'-phosphate synthase: DW352_13475.
Dihydrofolate <=> Folate. Dihydrofolate + NAD+ <=> Folate + NADH + H+ (R02235, EC 1.5.1.3). Catalysed by dihydrofolate reductase: DW352_25610.
Folate => Tetrahydrofolate. Tetrahydrofolate + 2 NAD+ <=> Folate + 2 NADH + 2 H+ (R00937, EC 1.5.1.3). Catalysed by dihydrofolate reductase: DW352_25610.
Tetrahydrofolate <=> THF-L-glutamate. ATP + Tetrahydrofolate + L-Glutamate <=> ADP + Orthophosphate + THF-L-glutamate (R00942, EC 6.3.2.17). Catalysed by dihydrofolate synthase / folylpolyglutamate synthase: DW352_18660.
Folate => Tetrahydrofolate. Tetrahydrofolate + 2 NADP+ <=> Folate + 2 NADPH + 2 H+ (R00940, EC 1.5.1.3). Catalysed by dihydrofolate reductase: DW352_25610.
Dihydrofolate <=> Folate. Dihydrofolate + NADP+ <=> Folate + NADPH + H+ (R02236, EC 1.5.1.3). Catalysed by dihydrofolate reductase: DW352_25610.
4a-Hydroxytetrahydrobiopterin => Dihydrobiopterin. 4a-Hydroxytetrahydrobiopterin <=> Dihydrobiopterin + H2O (R04734, EC 4.2.1.96). Catalysed by 4a-hydroxytetrahydrobiopterin dehydratase: DW352_19570.
7,8-Dihydrobiopterin => Tetrahydrobiopterin. Tetrahydrobiopterin + NADP+ <=> 7,8-Dihydrobiopterin + NADPH + H+ (R11765, EC 1.5.1.3). Catalysed by dihydrofolate reductase: DW352_25610.
Molybdoenzyme molybdenum cofactor => Guanylyl molybdenum cofactor. Molybdoenzyme molybdenum cofactor + GTP <=> Guanylyl molybdenum cofactor + Diphosphate (R11581, EC 2.7.7.77). Catalysed by molybdenum cofactor guanylyltransferase: DW352_21525.
THF-polyglutamate <=> THF-polyglutamate. ATP + THF-polyglutamate(n) + L-Glutamate <=> ADP + Orthophosphate + THF-polyglutamate(n+1) (R04241, EC 6.3.2.17). Catalysed by dihydrofolate synthase / folylpolyglutamate synthase: DW352_18660.

## Modules complete in this genome
Tetrahydrofolate biosynthesis, GTP => THF (M00126)
Molybdenum cofactor biosynthesis, GTP => molybdenum cofactor (M00880)
